# Redox homeostasis > thiol-based redox regulation > peroxiredoxin activities > 1-Cys peroxiredoxin (1-CysPrx)

Organism: Solanum lycopersicum
Source: MapMan bin assignment (PLAZA 5.0)

Genes assigned to this bin (1):
- LOC101260517 (1-Cys peroxiredoxin A)

Identifier: 10.4.2.3
Parent bin: Redox homeostasis > thiol-based redox regulation > peroxiredoxin activities
